Pathway: Cationic antimicrobial peptide (CAMP) resistance - Archaeon GW2011_AR10
KEGG pathway agw01503
Organism: Archaeon GW2011_AR10 (Prokaryotes > Archaea > unclassified Archaea)
Genes are placed on KEGG's reference pathway by orthology. The organism may not use every step.
Class: Human Diseases > Drug resistance: antimicrobial

Cationic antimicrobial peptides (CAMPs) play an important role in host defense against microbial infection and are key components of the innate immune response. These are found among all classes of life ranging from prokaryotes to humans. In addition to the natural peptides, thousands of synthetic variants have been produced. CAMPs weaken the integrity of the bacterial inner and outer membranes and subsequently kill bacterial cells. On the other hand, bacteria have developed a number of mechanisms against CAMPs. These resistance mechanisms include decreased affinity to CAMPs by substitution of anionic cell surface constituents with cationic molecules; biosynthesis and crosslinking of cell envelope components; external trapping mechanisms that bind or neutralize the CAMPs by direct secretion of proteins, or the release of CAMPs binding molecules from the host cell surface; membrane efflux pumps; and production of peptidases.

Genes
QT03_C0001G0734: hypothetical protein [K01448; EC 3.5.1.28]
